Organism: Fragaria x ananassa
Source: PlantRegMap (part 5 of 6)
Method: promoter scan with the factor's binding motif, no further support

Genes with the motif in their promoter, continued:
FANhyb_rscf00001135.1.g00002.1 FANhyb_rscf00000723.1.g00008.1 FANhyb_rscf00001970.1.g00001.1 FANhyb_rscf00000026.1.g00034.1 FANhyb_rscf00000055.1.g00003.1 FANhyb_rscf00001030.1.g00002.1 FANhyb_rscf00000615.1.g00007.1 FANhyb_rscf00000103.1.g00016.1 FANhyb_icon00000610_a.1.g00001.1 FANhyb_icon00029984_a.1.g00001.1 FANhyb_rscf00000138.1.g00005.1 FANhyb_icon00031212_a.1.g00001.1 FANhyb_rscf00001094.1.g00004.1 FANhyb_rscf00000022.1.g00016.1 FANhyb_rscf00003803.1.g00002.1 FANhyb_rscf00000021.1.g00023.1 FANhyb_rscf00000334.1.g00004.1 FANhyb_rscf00004612.1.g00001.1 FANhyb_rscf00001264.1.g00003.1 FANhyb_rscf00000234.1.g00010.1 FANhyb_rscf00000234.1.g00003.1 FANhyb_rscf00000788.1.g00008.1 FANhyb_icon00014800_a.1.g00001.1 FANhyb_icon00023651_a.1.g00001.1 FANhyb_rscf00000230.1.g00001.1
FANhyb_rscf00000117.1.g00011.1 FANhyb_rscf00000788.1.g00003.1 FANhyb_rscf00000100.1.g00005.1 FANhyb_rscf00000176.1.g00004.1 FANhyb_rscf00000687.1.g00005.1 FANhyb_rscf00004386.1.g00001.1 FANhyb_rscf00000478.1.g00007.1 FANhyb_rscf00004107.1.g00001.1 FANhyb_rscf00000310.1.g00005.1 FANhyb_icon00002609_a.1.g00001.1 FANhyb_rscf00000002.1.g00019.1 FANhyb_rscf00000298.1.g00002.1 FANhyb_rscf00000159.1.g00012.1 FANhyb_rscf00000703.1.g00006.1 FANhyb_rscf00000428.1.g00004.1 FANhyb_rscf00000800.1.g00007.1 FANhyb_rscf00000500.1.g00008.1 FANhyb_rscf00000368.1.g00004.1 FANhyb_rscf00000899.1.g00001.1 FANhyb_rscf00002840.1.g00002.1 FANhyb_rscf00001009.1.g00005.1 FANhyb_rscf00000388.1.g00008.1 FANhyb_icon00005761_a.1.g00001.1 FANhyb_icon00018133_a.1.g00001.1 FANhyb_rscf00000994.1.g00004.1
FANhyb_icon00034762_a.1.g00001.1 FANhyb_rscf00000233.1.g00006.1 FANhyb_rscf00001833.1.g00003.1 FANhyb_icon00032470_a.1.g00001.1 FANhyb_icon00007150_a.1.g00001.1 FANhyb_icon00006799_a.1.g00001.1 FANhyb_rscf00000766.1.g00002.1 FANhyb_icon00013174_a.1.g00001.1 FANhyb_rscf00000269.1.g00003.1 FANhyb_icon00014554_a.1.g00001.1 FANhyb_rscf00004203.1.g00001.1 FANhyb_icon00002472_a.1.g00001.1 FANhyb_rscf00001500.1.g00001.1 FANhyb_rscf00005070.1.g00001.1 FANhyb_rscf00000075.1.g00008.1 FANhyb_rscf00004811.1.g00001.1 FANhyb_rscf00000667.1.g00005.1 FANhyb_rscf00000322.1.g00002.1 FANhyb_rscf00000494.1.g00002.1 FANhyb_rscf00004237.1.g00001.1 FANhyb_icon00023129_a.1.g00001.1 FANhyb_rscf00000412.1.g00009.1 FANhyb_rscf00000161.1.g00016.1 FANhyb_rscf00001235.1.g00002.1 FANhyb_icon00012521_a.1.g00001.1
FANhyb_icon17851115_o.1.g00001.1 FANhyb_rscf00000097.1.g00014.1 FANhyb_rscf00001677.1.g00001.1 FANhyb_rscf00002025.1.g00002.1 FANhyb_rscf00000617.1.g00001.1 FANhyb_rscf00000002.1.g00035.1 FANhyb_rscf00000772.1.g00006.1 FANhyb_rscf00003378.1.g00001.1 FANhyb_icon00037798_a.1.g00001.1 FANhyb_rscf00000625.1.g00004.1 FANhyb_rscf00002896.1.g00001.1 FANhyb_iscf00392735_s.1.g00001.1 FANhyb_icon00008122_a.1.g00001.1 FANhyb_rscf00000883.1.g00005.1 FANhyb_icon00007689_a.1.g00001.1 FANhyb_iscf00280518_s.1.g00001.1 FANhyb_icon00002729_a.1.g00001.1 FANhyb_rscf00000522.1.g00001.1 FANhyb_icon00012015_a.1.g00001.1 FANhyb_icon00002645_a.1.g00001.1 FANhyb_rscf00000327.1.g00005.1 FANhyb_rscf00000817.1.g00001.1 FANhyb_icon00011764_a.1.g00001.1 FANhyb_rscf00001012.1.g00002.1 FANhyb_rscf00000046.1.g00013.1
FANhyb_rscf00000253.1.g00008.1 FANhyb_rscf00002044.1.g00003.1 FANhyb_icon00045122_a.1.g00001.1 FANhyb_rscf00001883.1.g00001.1 FANhyb_rscf00000175.1.g00008.1 FANhyb_rscf00003136.1.g00001.1 FANhyb_rscf00000534.1.g00003.1 FANhyb_rscf00000907.1.g00003.1 FANhyb_rscf00000414.1.g00006.1 FANhyb_rscf00001783.1.g00001.1 FANhyb_rscf00001250.1.g00003.1 FANhyb_icon18025141_o.1.g00001.1 FANhyb_rscf00000003.1.g00014.1 FANhyb_rscf00000042.1.g00002.1 FANhyb_rscf00003970.1.g00001.1 FANhyb_rscf00000201.1.g00016.1 FANhyb_rscf00000083.1.g00007.1 FANhyb_rscf00000646.1.g00003.1 FANhyb_rscf00000296.1.g00002.1 FANhyb_icon00006581_a.1.g00001.1 FANhyb_rscf00000016.1.g00005.1 FANhyb_icon00021953_a.1.g00001.1 FANhyb_icon00002431_a.1.g00001.1 FANhyb_rscf00005338.1.g00001.1 FANhyb_rscf00007010.1.g00001.1
FANhyb_rscf00004017.1.g00001.1 FANhyb_icon00012468_a.1.g00001.1 FANhyb_icon00001066_a.1.g00001.1 FANhyb_rscf00001612.1.g00004.1 FANhyb_rscf00006996.1.g00001.1 FANhyb_rscf00000123.1.g00012.1 FANhyb_rscf00000235.1.g00016.1 FANhyb_rscf00000052.1.g00012.1 FANhyb_icon00003430_a.1.g00001.1 FANhyb_rscf00000080.1.g00008.1 FANhyb_rscf00000967.1.g00002.1 FANhyb_icon17591909_s.1.g00001.1 FANhyb_icon00024625_a.1.g00001.1 FANhyb_icon00005983_a.1.g00001.1 FANhyb_icon00015354_a.1.g00001.1 FANhyb_rscf00000270.1.g00010.1 FANhyb_rscf00000427.1.g00009.1 FANhyb_rscf00000411.1.g00009.1 FANhyb_icon00022338_a.1.g00001.1 FANhyb_rscf00000549.1.g00006.1 FANhyb_rscf00007049.1.g00001.1 FANhyb_rscf00000026.1.g00035.1 FANhyb_icon00033551_a.1.g00001.1 FANhyb_rscf00007526.1.g00001.1 FANhyb_rscf00003452.1.g00002.1
FANhyb_icon00000940_a.1.g00001.1 FANhyb_rscf00000381.1.g00006.1 FANhyb_rscf00000735.1.g00006.1 FANhyb_rscf00000024.1.g00024.1 FANhyb_rscf00000296.1.g00008.1 FANhyb_icon00008136_a.1.g00001.1 FANhyb_rscf00000056.1.g00007.1 FANhyb_rscf00000358.1.g00004.1 FANhyb_rscf00000046.1.g00017.1 FANhyb_rscf00007227.1.g00001.1 FANhyb_rscf00001017.1.g00004.1 FANhyb_rscf00000773.1.g00007.1 FANhyb_icon00006125_a.1.g00001.1 FANhyb_rscf00000931.1.g00001.1 FANhyb_rscf00000001.1.g00018.1 FANhyb_rscf00000595.1.g00003.1 FANhyb_icon00025668_a.1.g00001.1 FANhyb_icon00004041_a.1.g00001.1 FANhyb_rscf00000388.1.g00003.1 FANhyb_rscf00007372.1.g00001.1 FANhyb_rscf00007409.1.g00001.1 FANhyb_rscf00000689.1.g00001.1 FANhyb_icon00004991_a.1.g00001.1 FANhyb_icon00001192_a.1.g00001.1 FANhyb_rscf00001158.1.g00007.1
FANhyb_rscf00000219.1.g00015.1 FANhyb_rscf00001939.1.g00002.1 FANhyb_rscf00000025.1.g00028.1 FANhyb_rscf00000046.1.g00002.1 FANhyb_rscf00000213.1.g00008.1 FANhyb_rscf00000677.1.g00004.1 FANhyb_icon00052606_a.1.g00001.1 FANhyb_rscf00000710.1.g00008.1 FANhyb_icon00001467_a.1.g00001.1 FANhyb_icon00011775_a.1.g00001.1 FANhyb_icon00041342_a.1.g00001.1 FANhyb_rscf00000260.1.g00002.1 FANhyb_rscf00000366.1.g00001.1 FANhyb_rscf00000121.1.g00004.1 FANhyb_icon00000360_a.1.g00001.1 FANhyb_rscf00001059.1.g00002.1 FANhyb_rscf00007267.1.g00001.1 FANhyb_icon00014516_a.1.g00001.1 FANhyb_rscf00007118.1.g00001.1 FANhyb_rscf00000967.1.g00006.1 FANhyb_rscf00000064.1.g00021.1 FANhyb_rscf00000178.1.g00014.1 FANhyb_rscf00001202.1.g00004.1 FANhyb_rscf00000248.1.g00010.1 FANhyb_rscf00003222.1.g00001.1
FANhyb_rscf00001244.1.g00002.1 FANhyb_rscf00000601.1.g00003.1 FANhyb_rscf00000862.1.g00006.1 FANhyb_icon00005801_a.1.g00001.1 FANhyb_icon00001441_a.1.g00001.1 FANhyb_icon00000297_a.1.g00001.1 FANhyb_icon00033616_a.1.g00001.1 FANhyb_rscf00000062.1.g00022.1 FANhyb_rscf00000530.1.g00008.1 FANhyb_icon19527885_s.1.g00001.1 FANhyb_rscf00000666.1.g00008.1 FANhyb_rscf00000076.1.g00003.1 FANhyb_rscf00000163.1.g00017.1 FANhyb_rscf00000352.1.g00009.1 FANhyb_rscf00001035.1.g00004.1 FANhyb_rscf00000560.1.g00001.1 FANhyb_icon00000192_a.1.g00001.1 FANhyb_icon00003240_a.1.g00001.1 FANhyb_rscf00004949.1.g00002.1 FANhyb_rscf00001945.1.g00001.1 FANhyb_icon17913787_s.1.g00001.1 FANhyb_rscf00000004.1.g00046.1 FANhyb_rscf00000355.1.g00003.1 FANhyb_rscf00001360.1.g00004.1 FANhyb_rscf00001514.1.g00002.1
FANhyb_rscf00002051.1.g00001.1 FANhyb_icon00011832_a.1.g00001.1 FANhyb_rscf00003735.1.g00001.1 FANhyb_rscf00006208.1.g00001.1 FANhyb_icon18169115_s.1.g00001.1 FANhyb_icon00046105_a.1.g00001.1 FANhyb_rscf00002914.1.g00001.1 FANhyb_icon19820913_s.1.g00001.1 FANhyb_rscf00000672.1.g00009.1 FANhyb_rscf00000082.1.g00002.1 FANhyb_icon00040964_a.1.g00001.1 FANhyb_rscf00000426.1.g00006.1 FANhyb_icon19018533_s.1.g00001.1 FANhyb_rscf00000121.1.g00002.1 FANhyb_rscf00004079.1.g00001.1 FANhyb_rscf00001470.1.g00001.1 FANhyb_rscf00000972.1.g00007.1 FANhyb_icon00003062_a.1.g00001.1 FANhyb_rscf00000247.1.g00005.1 FANhyb_icon00015212_a.1.g00001.1 FANhyb_rscf00000493.1.g00002.1 FANhyb_icon00011784_a.1.g00001.1 FANhyb_rscf00000131.1.g00005.1 FANhyb_rscf00000637.1.g00003.1 FANhyb_rscf00000002.1.g00054.1
FANhyb_rscf00000907.1.g00001.1 FANhyb_rscf00000474.1.g00006.1 FANhyb_rscf00002095.1.g00001.1 FANhyb_rscf00000474.1.g00005.1 FANhyb_rscf00000436.1.g00008.1 FANhyb_rscf00000213.1.g00007.1 FANhyb_rscf00000003.1.g00011.1 FANhyb_rscf00000148.1.g00012.1 FANhyb_rscf00000031.1.g00008.1 FANhyb_rscf00001489.1.g00002.1 FANhyb_rscf00004053.1.g00001.1 FANhyb_rscf00000064.1.g00020.1 FANhyb_rscf00001714.1.g00001.1 FANhyb_rscf00001594.1.g00001.1 FANhyb_rscf00000140.1.g00010.1 FANhyb_rscf00000990.1.g00004.1 FANhyb_rscf00000349.1.g00003.1 FANhyb_rscf00000890.1.g00004.1 FANhyb_rscf00000613.1.g00002.1 FANhyb_rscf00000061.1.g00010.1 FANhyb_icon00030516_a.1.g00001.1 FANhyb_rscf00000844.1.g00001.1 FANhyb_rscf00000081.1.g00003.1 FANhyb_icon00041134_a.1.g00001.1 FANhyb_icon14629641_s.1.g00001.1
FANhyb_rscf00000922.1.g00004.1 FANhyb_icon00018900_a.1.g00001.1 FANhyb_rscf00001019.1.g00002.1 FANhyb_rscf00003239.1.g00001.1 FANhyb_icon20669302_s.1.g00001.1 FANhyb_rscf00000122.1.g00014.1 FANhyb_rscf00000260.1.g00003.1 FANhyb_icon00059036_a.1.g00001.1 FANhyb_rscf00000579.1.g00010.1 FANhyb_icon18382817_o.1.g00001.1 FANhyb_rscf00000287.1.g00009.1 FANhyb_rscf00007533.1.g00001.1 FANhyb_rscf00000678.1.g00005.1 FANhyb_icon00015206_a.1.g00001.1 FANhyb_icon00047152_a.1.g00001.1 FANhyb_rscf00000041.1.g00001.1 FANhyb_icon19051119_s.1.g00001.1 FANhyb_rscf00000575.1.g00001.1 FANhyb_rscf00002111.1.g00001.1 FANhyb_rscf00000149.1.g00006.1 FANhyb_icon00000513_a.1.g00001.1 FANhyb_icon00019024_a.1.g00001.1 FANhyb_icon20113599_s.1.g00001.1 FANhyb_icon00005221_a.1.g00001.1 FANhyb_rscf00000443.1.g00007.1
FANhyb_rscf00003037.1.g00002.1 FANhyb_rscf00001847.1.g00001.1 FANhyb_rscf00001198.1.g00003.1 FANhyb_icon19885661_s.1.g00001.1 FANhyb_rscf00000697.1.g00001.1 FANhyb_icon00006945_a.1.g00001.1 FANhyb_rscf00001087.1.g00001.1 FANhyb_rscf00000145.1.g00003.1 FANhyb_rscf00003082.1.g00001.1 FANhyb_rscf00000192.1.g00018.1 FANhyb_rscf00000158.1.g00005.1 FANhyb_icon00003189_a.1.g00002.1 FANhyb_rscf00000463.1.g00009.1 FANhyb_rscf00000918.1.g00008.1 FANhyb_icon17025924_s.1.g00001.1 FANhyb_rscf00004333.1.g00002.1 FANhyb_rscf00000224.1.g00018.1 FANhyb_icon00007204_a.1.g00002.1 FANhyb_rscf00004757.1.g00002.1 FANhyb_rscf00000209.1.g00005.1 FANhyb_rscf00000185.1.g00011.1 FANhyb_rscf00002220.1.g00002.1 FANhyb_rscf00000749.1.g00003.1 FANhyb_rscf00000300.1.g00016.1 FANhyb_rscf00007306.1.g00001.1
FANhyb_icon00008346_a.1.g00001.1 FANhyb_rscf00000061.1.g00007.1 FANhyb_icon18586787_o.1.g00001.1 FANhyb_rscf00000102.1.g00015.1 FANhyb_rscf00000115.1.g00012.1 FANhyb_rscf00002542.1.g00001.1 FANhyb_rscf00001255.1.g00003.1 FANhyb_icon00016466_a.1.g00001.1 FANhyb_rscf00000663.1.g00005.1 FANhyb_rscf00000051.1.g00021.1 FANhyb_rscf00000222.1.g00015.1 FANhyb_icon00020726_a.1.g00001.1 FANhyb_rscf00000402.1.g00006.1 FANhyb_rscf00000697.1.g00005.1 FANhyb_rscf00003511.1.g00001.1 FANhyb_rscf00000913.1.g00001.1 FANhyb_rscf00002454.1.g00001.1 FANhyb_rscf00000492.1.g00001.1 FANhyb_rscf00000814.1.g00006.1 FANhyb_rscf00000364.1.g00003.1 FANhyb_rscf00001279.1.g00002.1 FANhyb_rscf00002192.1.g00001.1 FANhyb_rscf00001238.1.g00002.1 FANhyb_rscf00001849.1.g00002.1 FANhyb_rscf00000647.1.g00007.1
FANhyb_rscf00000555.1.g00008.1 FANhyb_rscf00000507.1.g00001.1 FANhyb_rscf00000076.1.g00017.1 FANhyb_rscf00004971.1.g00001.1 FANhyb_icon00013001_a.1.g00001.1 FANhyb_icon00006749_a.1.g00001.1 FANhyb_icon00006475_a.1.g00001.1 FANhyb_icon18977533_s.1.g00001.1 FANhyb_icon00000656_a.1.g00001.1 FANhyb_icon20399271_s.1.g00001.1 FANhyb_rscf00000027.1.g00016.1 FANhyb_rscf00000608.1.g00005.1 FANhyb_iscf00077068_s.1.g00001.1 FANhyb_rscf00000258.1.g00004.1 FANhyb_icon00019538_a.1.g00001.1 FANhyb_rscf00003969.1.g00001.1 FANhyb_rscf00001552.1.g00002.1 FANhyb_rscf00000571.1.g00008.1 FANhyb_rscf00000402.1.g00003.1 FANhyb_rscf00001113.1.g00004.1 FANhyb_rscf00004548.1.g00001.1 FANhyb_rscf00003755.1.g00001.1 FANhyb_rscf00000112.1.g00017.1 FANhyb_icon20002325_s.1.g00001.1 FANhyb_icon00026273_a.1.g00001.1
FANhyb_iscf00315959_s.1.g00001.1 FANhyb_rscf00001924.1.g00002.1 FANhyb_rscf00003867.1.g00001.1 FANhyb_rscf00003528.1.g00001.1 FANhyb_icon00017459_a.1.g00001.1 FANhyb_rscf00000270.1.g00016.1 FANhyb_rscf00000088.1.g00004.1 FANhyb_rscf00000404.1.g00002.1 FANhyb_rscf00004477.1.g00001.1 FANhyb_icon00000318_a.1.g00001.1 FANhyb_rscf00000059.1.g00009.1 FANhyb_rscf00000078.1.g00014.1 FANhyb_rscf00001909.1.g00001.1 FANhyb_iscf00224688_s.1.g00001.1 FANhyb_icon00006804_a.1.g00001.1 FANhyb_icon00013362_a.1.g00001.1 FANhyb_rscf00000092.1.g00013.1 FANhyb_rscf00000521.1.g00001.1 FANhyb_rscf00000707.1.g00001.1 FANhyb_icon00009349_a.1.g00001.1 FANhyb_rscf00001501.1.g00003.1 FANhyb_rscf00005611.1.g00001.1 FANhyb_icon19106549_o.1.g00001.1 FANhyb_rscf00001106.1.g00004.1 FANhyb_icon00001439_a.1.g00001.1
FANhyb_rscf00000008.1.g00008.1 FANhyb_rscf00000526.1.g00004.1 FANhyb_icon18422123_o.1.g00001.1 FANhyb_rscf00000210.1.g00011.1 FANhyb_icon00009947_a.1.g00001.1 FANhyb_rscf00003293.1.g00001.1 FANhyb_rscf00000156.1.g00010.1 FANhyb_rscf00000291.1.g00001.1 FANhyb_rscf00000337.1.g00002.1 FANhyb_iscf00194767_s.1.g00001.1 FANhyb_rscf00001475.1.g00001.1 FANhyb_icon17307970_o.1.g00001.1 FANhyb_icon15379901_o.1.g00001.1 FANhyb_rscf00000704.1.g00004.1 FANhyb_icon19801199_s.1.g00001.1 FANhyb_rscf00002596.1.g00002.1 FANhyb_icon00022517_a.1.g00001.1 FANhyb_rscf00000269.1.g00008.1 FANhyb_rscf00000357.1.g00008.1 FANhyb_rscf00001141.1.g00002.1 FANhyb_rscf00000309.1.g00005.1 FANhyb_rscf00000146.1.g00010.1 FANhyb_rscf00001182.1.g00003.1 FANhyb_rscf00001015.1.g00003.1 FANhyb_rscf00004999.1.g00001.1
FANhyb_rscf00006899.1.g00001.1 FANhyb_icon00000315_a.1.g00001.1 FANhyb_iscf00080755_s.1.g00001.1 FANhyb_icon00002523_a.1.g00001.1 FANhyb_rscf00003654.1.g00001.1 FANhyb_icon00016820_a.1.g00001.1 FANhyb_icon19151015_s.1.g00001.1 FANhyb_rscf00003971.1.g00001.1 FANhyb_rscf00000356.1.g00014.1 FANhyb_icon00008976_a.1.g00001.1 FANhyb_rscf00000729.1.g00008.1 FANhyb_icon00016040_a.1.g00001.1 FANhyb_icon00001792_a.1.g00001.1 FANhyb_rscf00000981.1.g00003.1 FANhyb_icon00005442_a.1.g00001.1 FANhyb_rscf00001039.1.g00004.1 FANhyb_rscf00000119.1.g00012.1 FANhyb_rscf00000204.1.g00004.1 FANhyb_rscf00000192.1.g00007.1 FANhyb_rscf00002479.1.g00001.1 FANhyb_icon00010869_a.1.g00001.1 FANhyb_rscf00001342.1.g00002.1 FANhyb_rscf00000865.1.g00002.1 FANhyb_rscf00000016.1.g00001.1 FANhyb_icon00006059_a.1.g00001.1
FANhyb_rscf00001038.1.g00003.1 FANhyb_rscf00001200.1.g00004.1 FANhyb_rscf00001031.1.g00003.1 FANhyb_rscf00001966.1.g00003.1 FANhyb_icon00030355_a.1.g00001.1 FANhyb_rscf00004908.1.g00001.1 FANhyb_rscf00000172.1.g00016.1 FANhyb_rscf00000062.1.g00006.1 FANhyb_rscf00000112.1.g00009.1 FANhyb_rscf00000571.1.g00003.1 FANhyb_rscf00003736.1.g00002.1 FANhyb_rscf00000087.1.g00001.1 FANhyb_rscf00000014.1.g00008.1 FANhyb_icon00001335_a.1.g00001.1 FANhyb_rscf00000427.1.g00008.1 FANhyb_rscf00001083.1.g00003.1 FANhyb_icon00024898_a.1.g00001.1 FANhyb_rscf00000050.1.g00005.1 FANhyb_rscf00006375.1.g00001.1 FANhyb_rscf00005579.1.g00001.1 FANhyb_rscf00000273.1.g00007.1 FANhyb_rscf00007224.1.g00001.1 FANhyb_icon19540697_s.1.g00001.1 FANhyb_rscf00004781.1.g00001.1 FANhyb_icon00028112_a.1.g00001.1
FANhyb_rscf00001283.1.g00002.1 FANhyb_rscf00000047.1.g00009.1 FANhyb_rscf00001007.1.g00003.1 FANhyb_rscf00000022.1.g00026.1 FANhyb_rscf00000071.1.g00013.1 FANhyb_icon00004730_a.1.g00001.1 FANhyb_rscf00004130.1.g00001.1 FANhyb_rscf00002971.1.g00001.1 FANhyb_rscf00000201.1.g00011.1 FANhyb_iscf00199992_o.1.g00001.1 FANhyb_icon00025280_a.1.g00001.1 FANhyb_rscf00000264.1.g00005.1 FANhyb_rscf00000048.1.g00005.1 FANhyb_rscf00001410.1.g00006.1 FANhyb_rscf00003480.1.g00001.1 FANhyb_rscf00000150.1.g00008.1 FANhyb_rscf00002311.1.g00001.1 FANhyb_rscf00000256.1.g00007.1 FANhyb_rscf00000447.1.g00009.1 FANhyb_rscf00000120.1.g00006.1 FANhyb_rscf00002258.1.g00002.1 FANhyb_rscf00000003.1.g00002.1 FANhyb_rscf00000212.1.g00016.1 FANhyb_icon00006093_a.1.g00001.1 FANhyb_icon00002797_a.1.g00001.1
FANhyb_rscf00000300.1.g00003.1 FANhyb_icon18652181_o.1.g00001.1 FANhyb_rscf00000163.1.g00010.1 FANhyb_rscf00000542.1.g00003.1 FANhyb_rscf00006844.1.g00001.1 FANhyb_rscf00004864.1.g00001.1 FANhyb_rscf00000560.1.g00003.1 FANhyb_rscf00000826.1.g00005.1 FANhyb_rscf00000948.1.g00004.1 FANhyb_icon17122789_o.1.g00001.1 FANhyb_rscf00001457.1.g00002.1 FANhyb_icon19205715_s.1.g00001.1 FANhyb_rscf00003213.1.g00001.1 FANhyb_rscf00000649.1.g00003.1 FANhyb_icon00027598_a.1.g00001.1 FANhyb_icon00000190_a.1.g00001.1 FANhyb_rscf00004167.1.g00001.1 FANhyb_rscf00000108.1.g00015.1 FANhyb_rscf00003539.1.g00001.1 FANhyb_rscf00000155.1.g00007.1 FANhyb_icon00016911_a.1.g00001.1 FANhyb_rscf00000966.1.g00001.1 FANhyb_rscf00001627.1.g00002.1 FANhyb_rscf00000526.1.g00006.1 FANhyb_icon00002622_a.1.g00001.1
FANhyb_rscf00000382.1.g00006.1 FANhyb_rscf00000109.1.g00020.1 FANhyb_rscf00001622.1.g00001.1 FANhyb_icon00002192_a.1.g00001.1 FANhyb_rscf00001279.1.g00003.1 FANhyb_icon20675638_s.1.g00001.1 FANhyb_icon00014308_a.1.g00001.1 FANhyb_rscf00000083.1.g00006.1 FANhyb_icon00000771_a.1.g00001.1 FANhyb_rscf00000791.1.g00002.1 FANhyb_rscf00001568.1.g00003.1 FANhyb_icon00007945_a.1.g00001.1 FANhyb_rscf00000292.1.g00012.1 FANhyb_icon00015864_a.1.g00001.1 FANhyb_icon00005172_a.1.g00001.1 FANhyb_rscf00000243.1.g00001.1 FANhyb_rscf00000022.1.g00004.1 FANhyb_rscf00000266.1.g00005.1 FANhyb_rscf00001486.1.g00003.1 FANhyb_rscf00002300.1.g00001.1 FANhyb_rscf00001008.1.g00003.1 FANhyb_rscf00000083.1.g00013.1 FANhyb_rscf00006269.1.g00001.1 FANhyb_icon00027575_a.1.g00001.1 FANhyb_icon00046799_a.1.g00001.1
FANhyb_icon18659031_o.1.g00001.1 FANhyb_rscf00000311.1.g00002.1 FANhyb_rscf00000223.1.g00011.1 FANhyb_rscf00000300.1.g00006.1 FANhyb_rscf00000298.1.g00003.1 FANhyb_rscf00000033.1.g00012.1 FANhyb_rscf00001607.1.g00002.1 FANhyb_rscf00000074.1.g00014.1 FANhyb_rscf00002868.1.g00001.1 FANhyb_rscf00000752.1.g00005.1 FANhyb_icon00051885_a.1.g00001.1 FANhyb_rscf00002876.1.g00001.1 FANhyb_rscf00000384.1.g00002.1 FANhyb_rscf00000091.1.g00006.1 FANhyb_rscf00000009.1.g00019.1 FANhyb_rscf00000463.1.g00004.1 FANhyb_icon00004266_a.1.g00001.1 FANhyb_icon00000262_a.1.g00001.1 FANhyb_icon17609091_o.1.g00001.1 FANhyb_rscf00000324.1.g00002.1 FANhyb_rscf00000166.1.g00006.1 FANhyb_icon00015570_a.1.g00001.1 FANhyb_rscf00000339.1.g00003.1 FANhyb_rscf00000062.1.g00009.1 FANhyb_icon00030828_a.1.g00001.1
FANhyb_rscf00000971.1.g00004.1 FANhyb_icon00001574_a.1.g00001.1 FANhyb_rscf00000486.1.g00003.1 FANhyb_rscf00000158.1.g00003.1 FANhyb_rscf00000921.1.g00001.1 FANhyb_rscf00000436.1.g00005.1 FANhyb_rscf00000074.1.g00009.1 FANhyb_rscf00001570.1.g00001.1 FANhyb_rscf00001324.1.g00001.1 FANhyb_icon00015997_a.1.g00001.1 FANhyb_icon00001269_a.1.g00001.1 FANhyb_rscf00000414.1.g00004.1 FANhyb_rscf00000499.1.g00005.1 FANhyb_rscf00002898.1.g00001.1 FANhyb_icon00016486_a.1.g00001.1 FANhyb_rscf00000509.1.g00014.1 FANhyb_icon00017237_a.1.g00001.1 FANhyb_icon00008273_a.1.g00001.1 FANhyb_rscf00000123.1.g00003.1 FANhyb_rscf00000686.1.g00002.1 FANhyb_rscf00000373.1.g00001.1 FANhyb_icon00018732_a.1.g00001.1 FANhyb_rscf00000135.1.g00011.1 FANhyb_icon14983135_r.1.g00001.1 FANhyb_rscf00001340.1.g00001.1
FANhyb_rscf00000011.1.g00028.1 FANhyb_rscf00000040.1.g00006.1 FANhyb_rscf00005288.1.g00001.1 FANhyb_rscf00000722.1.g00006.1 FANhyb_icon00000166_a.1.g00001.1 FANhyb_rscf00004203.1.g00002.1 FANhyb_rscf00000337.1.g00008.1 FANhyb_rscf00000326.1.g00004.1 FANhyb_icon00026894_a.1.g00001.1 FANhyb_rscf00004655.1.g00001.1 FANhyb_icon00002862_a.1.g00001.1 FANhyb_icon00009762_a.1.g00001.1 FANhyb_icon00012848_a.1.g00001.1 FANhyb_rscf00000243.1.g00002.1 FANhyb_rscf00000254.1.g00004.1 FANhyb_rscf00000056.1.g00001.1 FANhyb_rscf00000116.1.g00015.1 FANhyb_rscf00000008.1.g00031.1 FANhyb_icon00002162_a.1.g00001.1 FANhyb_rscf00000352.1.g00005.1 FANhyb_icon00002114_a.1.g00001.1 FANhyb_rscf00000761.1.g00003.1 FANhyb_rscf00000468.1.g00011.1 FANhyb_icon00028505_a.1.g00001.1 FANhyb_icon00002372_a.1.g00001.1
FANhyb_icon00020114_a.1.g00001.1 FANhyb_icon00005439_a.1.g00001.1 FANhyb_rscf00000403.1.g00001.1 FANhyb_rscf00000117.1.g00004.1 FANhyb_rscf00000009.1.g00021.1 FANhyb_icon00007625_a.1.g00001.1 FANhyb_icon00014693_a.1.g00002.1 FANhyb_rscf00000086.1.g00003.1 FANhyb_rscf00001571.1.g00001.1 FANhyb_rscf00000796.1.g00003.1 FANhyb_rscf00004764.1.g00001.1 FANhyb_icon00004562_a.1.g00001.1 FANhyb_icon00009796_a.1.g00001.1 FANhyb_rscf00000574.1.g00001.1 FANhyb_rscf00002040.1.g00001.1 FANhyb_icon00035156_a.1.g00001.1 FANhyb_rscf00002217.1.g00001.1 FANhyb_rscf00000511.1.g00005.1 FANhyb_rscf00000024.1.g00033.1 FANhyb_rscf00000389.1.g00006.1 FANhyb_rscf00000161.1.g00004.1 FANhyb_rscf00000672.1.g00008.1 FANhyb_rscf00000118.1.g00002.1 FANhyb_rscf00001102.1.g00002.1 FANhyb_rscf00000346.1.g00003.1
FANhyb_rscf00000119.1.g00010.1 FANhyb_rscf00000847.1.g00003.1 FANhyb_rscf00000872.1.g00003.1 FANhyb_rscf00000888.1.g00005.1 FANhyb_icon18262821_s.1.g00001.1 FANhyb_rscf00000233.1.g00003.1 FANhyb_rscf00000530.1.g00009.1 FANhyb_rscf00000064.1.g00022.1 FANhyb_rscf00000079.1.g00014.1 FANhyb_rscf00000273.1.g00008.1 FANhyb_rscf00000486.1.g00004.1 FANhyb_rscf00007534.1.g00001.1 FANhyb_rscf00000056.1.g00014.1 FANhyb_rscf00000680.1.g00002.1 FANhyb_icon00029712_a.1.g00001.1 FANhyb_rscf00000066.1.g00018.1 FANhyb_rscf00000157.1.g00013.1 FANhyb_rscf00000168.1.g00011.1 FANhyb_icon18206685_s.1.g00001.1 FANhyb_icon00050532_a.1.g00001.1 FANhyb_rscf00001100.1.g00003.1 FANhyb_icon20039967_s.1.g00001.1 FANhyb_rscf00000810.1.g00008.1 FANhyb_icon00007282_a.1.g00001.1 FANhyb_rscf00001108.1.g00005.1
FANhyb_rscf00001206.1.g00002.1 FANhyb_rscf00000522.1.g00011.1 FANhyb_rscf00005572.1.g00001.1 FANhyb_rscf00000511.1.g00001.1 FANhyb_rscf00003325.1.g00001.1 FANhyb_rscf00002676.1.g00001.1 FANhyb_rscf00000296.1.g00007.1 FANhyb_rscf00000205.1.g00003.1 FANhyb_rscf00004230.1.g00002.1 FANhyb_rscf00000339.1.g00005.1 FANhyb_icon00013560_a.1.g00001.1 FANhyb_rscf00000738.1.g00007.1 FANhyb_rscf00000769.1.g00004.1 FANhyb_rscf00000376.1.g00005.1 FANhyb_rscf00000305.1.g00001.1 FANhyb_icon00019940_a.1.g00001.1 FANhyb_rscf00007141.1.g00001.1 FANhyb_rscf00001061.1.g00002.1 FANhyb_rscf00002778.1.g00001.1 FANhyb_rscf00000571.1.g00002.1 FANhyb_icon00015851_a.1.g00001.1 FANhyb_rscf00000010.1.g00018.1 FANhyb_icon00021506_a.1.g00001.1 FANhyb_rscf00002849.1.g00001.1 FANhyb_icon18391677_s.1.g00001.1
FANhyb_rscf00001417.1.g00001.1 FANhyb_rscf00000852.1.g00001.1 FANhyb_rscf00001264.1.g00004.1 FANhyb_icon00004513_a.1.g00001.1 FANhyb_icon00001176_a.1.g00001.1 FANhyb_rscf00002701.1.g00001.1 FANhyb_icon20258791_s.1.g00001.1 FANhyb_rscf00000107.1.g00004.1 FANhyb_icon00015963_a.1.g00001.1 FANhyb_rscf00000448.1.g00009.1 FANhyb_rscf00005850.1.g00001.1 FANhyb_rscf00000957.1.g00002.1 FANhyb_rscf00000303.1.g00012.1 FANhyb_icon00002155_a.1.g00001.1 FANhyb_rscf00000160.1.g00012.1 FANhyb_rscf00000070.1.g00017.1 FANhyb_rscf00002307.1.g00002.1 FANhyb_rscf00002256.1.g00002.1 FANhyb_rscf00001784.1.g00002.1 FANhyb_rscf00000122.1.g00001.1 FANhyb_icon00000397_a.1.g00002.1 FANhyb_icon20253603_s.1.g00001.1 FANhyb_icon00002083_a.1.g00001.1 FANhyb_rscf00003030.1.g00001.1 FANhyb_icon00000149_a.1.g00001.1
FANhyb_icon00004261_a.1.g00001.1 FANhyb_rscf00006902.1.g00001.1 FANhyb_icon19431935_s.1.g00001.1 FANhyb_rscf00006086.1.g00001.1 FANhyb_icon00000310_a.1.g00001.1 FANhyb_rscf00000507.1.g00005.1 FANhyb_icon00026536_a.1.g00001.1 FANhyb_icon00028616_a.1.g00001.1 FANhyb_rscf00000092.1.g00017.1 FANhyb_rscf00006866.1.g00001.1 FANhyb_rscf00000098.1.g00015.1 FANhyb_rscf00001544.1.g00001.1 FANhyb_rscf00002875.1.g00001.1 FANhyb_rscf00001412.1.g00001.1 FANhyb_icon00000652_a.1.g00001.1 FANhyb_rscf00000053.1.g00008.1 FANhyb_icon00051423_a.1.g00001.1 FANhyb_rscf00000543.1.g00009.1 FANhyb_rscf00001004.1.g00001.1 FANhyb_rscf00000651.1.g00002.1 FANhyb_rscf00000222.1.g00012.1 FANhyb_rscf00000102.1.g00014.1 FANhyb_icon00036907_a.1.g00001.1 FANhyb_icon00022857_a.1.g00001.1 FANhyb_rscf00000623.1.g00004.1
FANhyb_icon00029532_a.1.g00001.1 FANhyb_rscf00000433.1.g00007.1 FANhyb_rscf00000145.1.g00013.1 FANhyb_rscf00000226.1.g00009.1 FANhyb_icon00034044_a.1.g00001.1 FANhyb_icon00003178_a.1.g00001.1 FANhyb_rscf00002292.1.g00001.1 FANhyb_rscf00000017.1.g00032.1 FANhyb_rscf00005345.1.g00001.1 FANhyb_rscf00000270.1.g00009.1 FANhyb_icon00047200_a.1.g00001.1 FANhyb_rscf00000378.1.g00002.1 FANhyb_icon18287307_s.1.g00001.1 FANhyb_icon00004954_a.1.g00001.1 FANhyb_rscf00001680.1.g00003.1 FANhyb_rscf00000685.1.g00003.1 FANhyb_rscf00001704.1.g00006.1 FANhyb_icon00003847_a.1.g00001.1 FANhyb_icon00003201_a.1.g00002.1 FANhyb_icon00020631_a.1.g00001.1 FANhyb_rscf00002574.1.g00001.1 FANhyb_rscf00000750.1.g00001.1 FANhyb_rscf00001679.1.g00002.1 FANhyb_rscf00006838.1.g00001.1 FANhyb_rscf00000270.1.g00015.1
FANhyb_icon00004134_a.1.g00001.1 FANhyb_rscf00000542.1.g00008.1 FANhyb_rscf00000685.1.g00004.1 FANhyb_icon00002166_a.1.g00001.1 FANhyb_rscf00007122.1.g00001.1 FANhyb_icon00015853_a.1.g00001.1 FANhyb_icon19082161_s.1.g00001.1 FANhyb_icon00048275_a.1.g00002.1 FANhyb_rscf00001308.1.g00002.1 FANhyb_icon00032204_a.1.g00001.1 FANhyb_rscf00000749.1.g00007.1 FANhyb_rscf00000146.1.g00009.1 FANhyb_rscf00000398.1.g00007.1 FANhyb_rscf00001226.1.g00002.1 FANhyb_rscf00000157.1.g00009.1 FANhyb_rscf00000679.1.g00006.1 FANhyb_icon00013217_a.1.g00001.1 FANhyb_rscf00001125.1.g00001.1 FANhyb_icon00006133_a.1.g00001.1 FANhyb_icon00005886_a.1.g00001.1 FANhyb_rscf00000177.1.g00009.1 FANhyb_rscf00007203.1.g00001.1 FANhyb_icon00031234_a.1.g00001.1 FANhyb_icon00042328_a.1.g00001.1 FANhyb_rscf00006285.1.g00001.1
FANhyb_rscf00003422.1.g00001.1 FANhyb_rscf00000311.1.g00010.1 FANhyb_rscf00004226.1.g00001.1 FANhyb_rscf00005009.1.g00001.1 FANhyb_rscf00000145.1.g00002.1 FANhyb_rscf00000508.1.g00006.1 FANhyb_icon00020516_a.1.g00001.1 FANhyb_icon00001280_a.1.g00001.1 FANhyb_icon00023267_a.1.g00001.1 FANhyb_rscf00000832.1.g00004.1 FANhyb_icon00019724_a.1.g00001.1 FANhyb_icon00004838_a.1.g00001.1 FANhyb_rscf00000118.1.g00003.1 FANhyb_rscf00000212.1.g00019.1 FANhyb_rscf00007062.1.g00001.1 FANhyb_icon00035943_a.1.g00001.1 FANhyb_icon00012655_a.1.g00001.1 FANhyb_rscf00001220.1.g00001.1 FANhyb_rscf00000136.1.g00007.1 FANhyb_icon00002567_a.1.g00001.1 FANhyb_rscf00000082.1.g00006.1 FANhyb_icon15275053_o.1.g00001.1 FANhyb_icon00040343_a.1.g00001.1 FANhyb_rscf00000324.1.g00007.1 FANhyb_rscf00000144.1.g00007.1
FANhyb_rscf00000149.1.g00005.1 FANhyb_rscf00002376.1.g00002.1 FANhyb_rscf00000288.1.g00003.1 FANhyb_rscf00000038.1.g00021.1 FANhyb_rscf00002874.1.g00001.1 FANhyb_rscf00000061.1.g00017.1 FANhyb_rscf00003024.1.g00001.1 FANhyb_rscf00001173.1.g00004.1 FANhyb_icon00032528_a.1.g00001.1 FANhyb_rscf00000242.1.g00008.1 FANhyb_rscf00000156.1.g00003.1 FANhyb_icon20527116_s.1.g00001.1 FANhyb_icon00016396_a.1.g00001.1 FANhyb_rscf00001692.1.g00002.1 FANhyb_icon00008268_a.1.g00001.1 FANhyb_rscf00001445.1.g00004.1 FANhyb_rscf00001208.1.g00004.1 FANhyb_rscf00000056.1.g00011.1 FANhyb_rscf00000222.1.g00009.1 FANhyb_icon00048856_a.1.g00001.1 FANhyb_icon00013384_a.1.g00001.1 FANhyb_icon00005025_a.1.g00001.1 FANhyb_icon00011257_a.1.g00001.1 FANhyb_rscf00000020.1.g00010.1 FANhyb_rscf00000526.1.g00010.1

Regulon: FANhyb_rscf00000253.1.g00010.1 targets
